L-methionine biosynthesis via salvage pathway in Niveomyces insectorum RCEF 264

Class: Amino-acid biosynthesis. Proteins placed by automatic annotation (unreviewed entries).

Sub-pathway: S-methyl-5-thio-alpha-D-ribose 1-phosphate from S-methyl-5'-thioadenosine (phosphorylase route)
Step 1 of 1: S-methyl-5'-thioadenosine phosphorylase (EC 2.4.2.28). Genes: SPI_05121 (A0A167TZ40)
  S-methyl-5'-thioadenosine + phosphate = 5-(methylsulfanyl)-alpha-D-ribose 1-phosphate + adenine [RHEA:11852]

Sub-pathway: L-methionine from S-methyl-5-thio-alpha-D-ribose 1-phosphate
Step 1 of 6: S-methyl-5-thioribose-1-phosphate isomerase (EC 5.3.1.23). Genes: MRI1 (SPI_09188, A0A167M661)
  5-(methylsulfanyl)-alpha-D-ribose 1-phosphate = 5-(methylsulfanyl)-D-ribulose 1-phosphate [RHEA:19989]
Step 2 of 6: methylthioribulose 1-phosphate dehydratase (EC 4.2.1.109). Genes: MDE1 (SPI_05189, A0A167U1X2)
  5-(methylsulfanyl)-D-ribulose 1-phosphate = 5-methylsulfanyl-2,3-dioxopentyl phosphate + H2O [RHEA:15549]
Step 5 of 6: acireductone dioxygenase (Fe(2+)-requiring) (EC 1.13.11.54); acireductone dioxygenase (Ni(2+)-requiring) (EC 1.13.11.53). Genes: ADI1 (SPI_09263, A0A162K622)
  1,2-dihydroxy-5-(methylsulfanyl)pent-1-en-3-one + O2 = 4-methylsulfanyl-2-oxobutanoate + formate + 2 H(+) [RHEA:24504]
  1,2-dihydroxy-5-(methylsulfanyl)pent-1-en-3-one + O2 = 3-(methylsulfanyl)propanoate + CO + formate + 2 H(+) [RHEA:14161]
